Organism: Solanum lycopersicum
Source: MapMan bin assignment (MapMan store resource 539)

Genes assigned to this bin (29):
- CDPK1 (calcium-dependent protein kinase CDPK1)
- CDPK2 (calcium dependent protein kinase)
- cpk1 (calcium-dependent protein kinase)
- LOC100316879 (calcium-dependent protein kinase)
- LOC101055527 (Hop-interacting protein THI080)
- LOC101245018 (calcium-dependent protein kinase 11-like)
- LOC101246189 (CDPK-related protein kinase)
- LOC101247097 (calcium-dependent protein kinase 7)
- LOC101249955 (calcium-dependent protein kinase 13)
- LOC101252935 (calcium-dependent protein kinase 4)
- LOC101253712 (calcium-dependent protein kinase 34-like)
- LOC101255379 (calcium-dependent protein kinase 17-like)
- LOC101256200 (calcium-dependent protein kinase 1)
- LOC101256827 (calcium-dependent protein kinase 1)
- LOC101260188 (calcium-dependent protein kinase 32-like)
- LOC101260223 (calcium-dependent protein kinase SK5)
- LOC101260391 (calcium-dependent protein kinase 18-like)
- LOC101261579 (calcium-dependent protein kinase 17-like)
- LOC101263840 (calcium-dependent protein kinase 26-like)
- LOC101264824 (calcium-dependent protein kinase SK5)
- LOC101265949 (calcium-dependent protein kinase 8)
- Solyc01g006730
- Solyc01g112250
- Solyc02g032820
- Solyc04g081910
- Solyc06g065380
- Solyc10g076900
- Solyc10g081740
- Solyc12g005030

MapMan bin: Multi-process regulation > calcium-dependent signalling > calcium sensor and kinase (CPK)
Identifier: 27.8.4
Parent bin: Multi-process regulation > calcium-dependent signalling
